1,6-anhydro-N-acetylmuramate degradation in Pseudonocardia hierapolitana

Class: Amino-sugar metabolism. Proteins placed by automatic annotation (unreviewed entries).

Member: anhydro-N-acetylmuramic acid kinase (EC 2.7.1.170). Genes: anmK (FHX44_117746, A0A561T3V9)
  1,6-anhydro-N-acetyl-beta-muramate + ATP + H2O = N-acetyl-D-muramate 6-phosphate + ADP + H(+) [RHEA:24952]
